# Vesicle trafficking > post-Golgi trafficking > vesicle tethering > RAB-GTPase activities > B-class RAB GTPase

Organism: Sequoiadendron giganteum
Source: MapMan bin assignment (PLAZA 5.0)

Genes assigned to this bin (1):
- SEGI_35913

Identifier: 22.3.4.1.2
Parent bin: Vesicle trafficking > post-Golgi trafficking > vesicle tethering > RAB-GTPase activities
